# Tsc2
Organism: Mus musculus (translated from human by orthology)
Identifier: Q61037
Protein name: Tuberin

Regulation collected from pathway and interaction resources:
Phosphorylation at Ser540 by Mapk1 [SIGNOR; PMID 15851026]; Mapk3 [SIGNOR; PMID 15851026]
Phosphorylation at Ser664 by Mapk1 [BEL-Large-Corpus, HPRD, KEA, NCI-PID, PhosphoNetworks, PhosphoSite, SIGNOR, phosphoELM; PMID 15851026, 18794886]; Mapk3 [BEL-Large-Corpus, HPRD, NCI-PID, PhosphoSite, SIGNOR, phosphoELM; PMID 15851026, 18794886]
Phosphorylation at Ser939 by Akt1 [HPRD, KEA, NCI-PID, PhosphoSite, Reactome, SIGNOR, dbPTM, phosphoELM; PMID 12438239, 15342917, 16636147, 18707149, 12150915, 17570479, 12172553, 12820960, 17386266]; Akt2 [SIGNOR; PMID 12150915, 12172553, 19188143]; Prkcd [PhosphoSite, SIGNOR; PMID 30684133]; Sgk1 [PhosphoSite]; Pdk1 [HPRD, PhosphoSite, phosphoELM]
Phosphorylation at Ser981 by Akt1 [HPRD, PhosphoSite, phosphoELM]; Sgk1 [PhosphoSite]
Phosphorylation at Ser1130 by Akt1 [KEA, PhosphoSite; PMID 12364343]; Sgk1 [PhosphoSite, SIGNOR; PMID 27451907]
Phosphorylation at Ser1132 by Sgk1 [PhosphoSite, SIGNOR; PMID 27451907]; Akt1 [PhosphoSite]
Phosphorylation at Ser1254 by Mapkapk2 [HPRD, KEA, PhosphoSite, REACH, SIGNOR, Sparser, phosphoELM; PMID 12582162, 26844254, 26844273]
Phosphorylation at Thr1270 by Prkaa1 [PhosphoSite]
Phosphorylation at Ser1388 by Prkag2 [PhosphoSite, REACH, SIGNOR; PMID 16959574, 30250195]; Prkag1 [PhosphoSite, REACH, SIGNOR; PMID 16959574, 30250195]; Prkag3 [PhosphoSite, REACH, SIGNOR; PMID 16959574, 30250195]; Prkaa1 [PhosphoSite, REACH, SIGNOR; PMID 16959574, 30250195]; Prkab1 [PhosphoSite, REACH, SIGNOR; PMID 16959574, 30250195]; Prkab2 [PhosphoSite, REACH, SIGNOR; PMID 16959574, 30250195]; Prkaa2 [PhosphoSite, REACH, SIGNOR; PMID 16959574, 30250195]; Brsk2 [PhosphoSite, REACH, Sparser; PMID 28591720]
Phosphorylation at Ser1455 by Cdk4 [PhosphoSite, SIGNOR; PMID 32294430]; Ccnd1 [PhosphoSite, SIGNOR; PMID 32294430]; Cdk6 [PhosphoSite, SIGNOR; PMID 32294430]
Phosphorylation at Thr1465 by Akt1 [HPRD, KEA, NCI-PID, PhosphoSite, Reactome, SIGNOR, dbPTM, phosphoELM; PMID 12150915, 15342917, 19664994, 17570479, 12172553, 12820960, 17386266, 19690332]; Akt2 [SIGNOR; PMID 12150915, 12172553, 19188143]; Sgk1 [PhosphoSite]; Pdk1 [HPRD, PhosphoSite, phosphoELM]
Phosphorylation at Ser1805 by Rps6ka1 [HPRD, KEA, NCI-PID, PhosphoSite, REACH, RLIMS-P, SIGNOR, Sparser, dbPTM, phosphoELM; PMID 15342917, 20068231, 15851026, 20045011, 22408430, 22980037, 26844273, 29351204, 29949919, 31756944, 35096832, 17081983, 19690332]; Rps6ka1 [SIGNOR; PMID 15342917]; Rps6ka3 [HPRD, KEA, PhosphoSite, phosphoELM; PMID 15342917]; Rps6ka2 [HPRD, KEA, PhosphoSite, phosphoELM; PMID 15342917]; Sgk1 [PhosphoSite]; Rps6ka5 [HPRD, PhosphoSite, phosphoELM]; Rps6ka4 [HPRD, PhosphoSite, phosphoELM]; Rps6ka6 [HPRD, PhosphoSite, phosphoELM]; Rskr [HPRD, PhosphoSite, phosphoELM]
Phosphorylation at Ser1806 by Rps6ka1 [KEA; PMID 15342917]; Rps6ka3 [KEA; PMID 15342917]; Rps6ka2 [KEA; PMID 15342917]